Organism: Malus domestica
Source: MapMan bin assignment (PLAZA 5.0)

Genes assigned to this bin (5):
MD08G1181400 MD01G1027800 MD02G1154100 MD15G1366800 MD15G1268500

MapMan bin: Solute transport > carrier-mediated transport > MFS superfamily > solute transporter (UNE2)
Identifier: 24.2.2.17
Parent bin: Solute transport > carrier-mediated transport > MFS superfamily
